Organism: Nitrosopumilus piranensis. Proteins placed by automatic annotation (unreviewed entries).

Sub-pathway: D-glyceraldehyde 3-phosphate and beta-D-fructose 6-phosphate from D-ribose 5-phosphate and D-xylulose 5-phosphate (non-oxidative stage)
Step 2 of 3: transaldolase (EC 2.2.1.2). Genes: tal (NPIRD3C_0694, A0A0C5BQB4)
  D-sedoheptulose 7-phosphate + D-glyceraldehyde 3-phosphate = D-erythrose 4-phosphate + beta-D-fructose 6-phosphate [RHEA:17053]

Pathway: pentose phosphate pathway (carbohydrate degradation) in Nitrosopumilus piranensis.
